Glycolysis in Roseimicrobium ORNL1

Genome GCF_011044495.1 (Verrucomicrobiota); 11 of 18 orthologous groups present.

- Pgi, Glucose-6-phosphate isomerase (COG0166; EC 5.3.1.9): G5S37_RS21365 (WP_165206471.1, 530 aa)
- PfkA, 6-phosphofructokinase, ATP- or PPi-dependent (COG0205; EC 2.7.1.11;EC 2.7.1.90): G5S37_RS12605 (WP_165204416.1, 422 aa), G5S37_RS16410 (WP_165205543.1, 475 aa), G5S37_RS21875 (WP_165206632.1, 361 aa)
- RbsK, 6-phosphofructokinase, ribokinase family (COG0524; EC 2.7.1.11): G5S37_RS02960 (WP_165200682.1, 333 aa), G5S37_RS13570 (WP_165204765.1, 336 aa), G5S37_RS17120 (WP_276616968.1, 358 aa), G5S37_RS24520 (WP_165207503.1, 306 aa), G5S37_RS32075 (WP_165211177.1, 360 aa)
- Fba, Fructose bisphosphate aldolase, class II (COG0191; EC 4.1.2.13): G5S37_RS21445 (WP_165206487.1, 343 aa)
- FbaB, Fructose bisphosphate aldolase, class IA (COG1830; EC 4.1.2.13): G5S37_RS05715 (WP_165201701.1, 264 aa), G5S37_RS13555 (WP_165204761.1, 276 aa), G5S37_RS14055 (WP_165204945.1, 318 aa), G5S37_RS21640 (WP_165206547.1, 354 aa)
- TpiA, Triosephosphate isomerase (COG0149; EC 5.3.1.1): G5S37_RS20400 (WP_165206284.1, 267 aa)
- GapA, Glyceraldehyde-3-phosphate dehydrogenase (COG0057; EC 1.2.1.12): G5S37_RS08785 (WP_165202802.1, 347 aa)
- Pgk, 3-phosphoglycerate kinase (COG0126; EC 2.7.2.3): G5S37_RS20395 (WP_165206283.1, 404 aa)
- GpmI, Phosphoglycerate mutase, BPG-independent (COG0696; EC 5.4.2.12): G5S37_RS31760 (WP_165210993.1, 516 aa)
- Eno, Enolase (COG0148; EC 4.2.1.11): G5S37_RS11815 (WP_165204023.1, 428 aa)
- PykF, Pyruvate kinase (COG0469; EC 2.7.1.40): G5S37_RS12635 (WP_165204434.1, 497 aa), G5S37_RS25035 (WP_165207750.1, 468 aa)
Not found in this genome: Glk (COG0837), Hxk (COG5026), OxdD (COG2140), Pfk2 (COG4809), Fba1 (COG3588), GpmA (COG0588), ApgM (COG3635)
